Fatty Acid Metabolism in Mycobacterium rhodesiae NBB3
Subsystem of EMBL GEMs Mycobacterium rhodesiae NBB3, a genome-scale metabolic model of Mycobacterium rhodesiae NBB3. It holds 10 reactions and 9 genes.
The model file names no subsystems; reactions are grouped by the subsystem or pathway that their identifiers have in BiGG, VMH, KEGG or MetaCyc, so a group may be only a fragment of its pathway.

reaction | equation | compartment | EC | gene rule | PMID
Palmitoyl CoA desaturase  n C160CoA   n C161CoA | H+ + NADPH + O2 + Palmitoyl-CoA (n-C16:0CoA) -> 2 H2O + Hexadecenoyl-CoA (n-C16:1CoA) + NADP+ | cytosol | 1.14.19.1 | WP_014208727.1 or WP_014208842.1 | -
Stearoyl CoA desaturase  n C180CoA   n C181CoA | H+ + NADPH + O2 + Stearoyl-CoA (n-C18:0CoA) -> 2 H2O + NADP+ + Octadecenoyl-CoA (n-C18:1CoA) | cytosol | 1.14.19.1 | WP_014208727.1 or WP_014210972.1 or WP_014211809.1 | -
Fatty acid oxidation (tetradecanoate) | ATP + 7 CoA + 6 FAD + 6 H2O + 6 NAD+ + Tetradecanoate (n-C14:0) -> 7 Acetyl-CoA + AMP + 6 FADH2 + 6 H+ + 6 NADH + Diphosphate | cytosol | - | WP_014209613.1 and WP_014211007.1 and WP_014211008.1 and WP_014212114.1 | -
FAO10 | ATP + 9 CoA + 7 FAD + 8 H2O + 8 NAD+ + Octadecenoate (n-C18:1) -> 9 Acetyl-CoA + AMP + 7 FADH2 + 8 H+ + 8 NADH + Diphosphate | cytosol | - | WP_014209613.1 and WP_014211007.1 and WP_014211008.1 and WP_014212114.1 | -
FAO11 | ATP + 8 CoA + 6 FAD + 7 H2O + Hexadecenoate (n-C16:1) + 7 NAD+ -> 8 Acetyl-CoA + AMP + 6 FADH2 + 7 H+ + 7 NADH + Diphosphate | cytosol | - | WP_014209613.1 and WP_014211007.1 and WP_014211008.1 and WP_014212114.1 | -
Fatty acid oxidation (n-C16:0) | ATP + 8 CoA + 7 FAD + 7 H2O + Hexadecanoate (n-C16:0) + 7 NAD+ -> 8 Acetyl-CoA + AMP + 7 FADH2 + 7 H+ + 7 NADH + Diphosphate | cytosol | - | WP_014209613.1 and WP_014211007.1 and WP_014211008.1 and WP_014212114.1 | -
Fatty acid oxidation (octadecanoate) | ATP + 9 CoA + 8 FAD + 8 H2O + 8 NAD+ + Octadecanoate (n-C18:0) -> 9 Acetyl-CoA + AMP + 8 FADH2 + 8 H+ + 8 NADH + Diphosphate | cytosol | - | WP_014209613.1 and WP_014211007.1 and WP_014211008.1 and WP_014212114.1 | -
FAS200 | 3 H+ + Malonyl-CoA + 2 NADPH + Octadecanoate (n-C18:0) -> CO2 + CoA + H2O + 2 NADP+ + Arachidic acid | cytosol | - | - | -
Malonyl-CoA Decarboxylase cytoplasmic | H+ + Malonyl-CoA -> Acetyl-CoA + CO2 | cytosol | 4.1.1.9 | WP_014214352.1 | -
PLCD | H2O + Phosphatidyl 1D myo inositol -> 1,2-Diacyl-sn-glycerol (dihexadecanoyl, n-C16:0) + H+ + 1D-myo-Inositol 1-phosphate | cytosol | - | - | -

Genes: WP_014208727.1, WP_014208842.1, WP_014210972.1, WP_014211809.1, WP_014209613.1, WP_014211007.1, WP_014211008.1, WP_014212114.1, WP_014214352.1